Pathway: Monobactam biosynthesis - Acholeplasma oculi
KEGG pathway aoc00261
Organism: Acholeplasma oculi (Prokaryotes > Bacteria > Mycoplasmatota > Acholeplasma)
Genes are placed on KEGG's reference pathway by orthology. The organism may not use every step.
Class: Metabolism > Biosynthesis of other secondary metabolites

Monobactams are beta-lactam antibiotics containing a monocyclic beta-lactam nucleus, which is structurally different from penicillin and cephalosporin core structures with another fused ring. This diagram shows biosynthesis of nocardicin A, a naturally occurring monobactam, via the pentapeptide formed by condensation of L-4-hydroxyphenylglycine (L-pHPG), L-arginine and L-serine. Other naturally occurring monobactams are also shown but the biosynthetic pathway is not yet fully characterized. Sulfazecin and other 3-aminomonobactamic acid derivatives are derived from serine or threonine, and tabtoxinine-beta-lactam is a phytotoxin. Aztreonam, a synthetic monobactam originally isolated as SQ 26,180 from Chromobacterium violaceum, is the first clinically used monobactam.

Reactions:
L-Aspartate => 4-Phospho-L-aspartate. ATP + L-Aspartate <=> ADP + 4-Phospho-L-aspartate (R00480, EC 2.7.2.4). Catalysed by aspartate kinase: thrA (Aocu_09000).
Pyruvate + L-Aspartate 4-semialdehyde => (2S,4S)-4-Hydroxy-2,3,4,5-tetrahydrodipicolinate. L-Aspartate 4-semialdehyde + Pyruvate <=> (2S,4S)-4-Hydroxy-2,3,4,5-tetrahydrodipicolinate + H2O (R10147, EC 4.3.3.7). Catalysed by 4-hydroxy-tetrahydrodipicolinate synthase: dapA (Aocu_08970).
(2S,4S)-4-Hydroxy-2,3,4,5-tetrahydrodipicolinate => 2,3,4,5-Tetrahydrodipicolinate. 2,3,4,5-Tetrahydrodipicolinate + NAD+ + H2O <=> (2S,4S)-4-Hydroxy-2,3,4,5-tetrahydrodipicolinate + NADH + H+ (R04198, EC 1.17.1.8). Catalysed by 4-hydroxy-tetrahydrodipicolinate reductase: dapB (Aocu_08960).
(2S,4S)-4-Hydroxy-2,3,4,5-tetrahydrodipicolinate => 2,3,4,5-Tetrahydrodipicolinate. 2,3,4,5-Tetrahydrodipicolinate + NADP+ + H2O <=> (2S,4S)-4-Hydroxy-2,3,4,5-tetrahydrodipicolinate + NADPH + H+ (R04199, EC 1.17.1.8). Catalysed by 4-hydroxy-tetrahydrodipicolinate reductase: dapB.

Other genes on the map:
asd (Aocu_08980): Aspartate-semialdehyde dehydrogenase, beta-type [K00133; EC 1.2.1.11]

Compounds on the reference map, across all species:
S-Adenosyl-L-methionine; Pyruvate; L-Aspartate; Sulfate; L-Arginine; L-Serine; L-Tyrosine; L-Threonine; Adenylyl sulfate; L-Aspartate 4-semialdehyde; Isonocardicin A; 3-(4-Hydroxyphenyl)pyruvate; Nocardicin E; Nocardicin A; 4-Phospho-L-aspartate; (S)-4-Hydroxymandelate; 4-Hydroxyphenylglyoxylate; 2,3,4,5-Tetrahydrodipicolinate; N-Acetyl-L-2-amino-6-oxopimelate; L-4-Hydroxyphenylglycine; SQ 26180; Nocardicin C; Isonocardicin C; Nocardicin G; (2S,4S)-4-Hydroxy-2,3,4,5-tetrahydrodipicolinate; C20911; C20912; C20913; C20914; C20915; C20916; Tabtoxin; Tabtoxinine-beta-lactam; Isotabtoxin; Tabtoxinine-delta-lactam; N1-Acetyl-tabtoxinine-beta-lactam; Sulfazecin; MM 42842; 3alpha-Hydroxy-3-aminoacylmonobactamic acid

Related pathways:
Alanine, aspartate and glutamate metabolism; Glycine, serine and threonine metabolism; Lysine biosynthesis; Phenylalanine, tyrosine and tryptophan biosynthesis
